Pantothenate and CoA biosynthesis in Methylocystis sp. (strain SC2)
Subsystem of Path2Models BMID000000142642, a genome-scale metabolic model of Methylocystis sp. (strain SC2). It holds 17 reactions and 14 genes.
The model assigns no subsystems; reactions are grouped by the KEGG pathway of their KEGG reaction, so a group may be only a fragment of its pathway. Arrows are two-way because the pipeline did not curate directions.

reaction | equation | compartment | EC | gene rule | PMID
pyruvate:pyruvate acetaldehydetransferase (decarboxylating) | H(+) + 2 pyruvate <-> CO(2) + 2-acetyllactate | intracellular | 2.2.1.6, 4.1.3.18 | BN69_1936 or BN69_1937 or BN69_2732 | -
2,3-Dihydroxy-3-methylbutanoate:NADP+ oxidoreductase (isomerizing) | H(+) + 2-acetyllactate + NADPH <-> NADP(+) + 2,3-dihydroxy-3-methylbutanoate | intracellular | 1.1.1.86 | BN69_1935 | -
2,3-Dihydroxy-3-methylbutanoate hydro-lyase | 2,3-dihydroxy-3-methylbutanoate <-> H2O + 3-methyl-2-oxobutanoate | intracellular | 4.2.1.9 | BN69_0297 | -
L-Valine:2-oxoglutarate aminotransferase | 3-methyl-2-oxobutanoate + L-glutamate <-> L-valine zwitterion + 2-oxoglutarate | intracellular | 2.6.1.42, 2.6.1.6 | BN69_0190 | -
5,10-Methylenetetrahydrofolate:3-methyl-2-oxobutanoate hydroxymethyltransferase | (6R)-5,10-methylenetetrahydrofolate + H2O + 3-methyl-2-oxobutanoate <-> (6S)-5,6,7,8-tetrahydrofolate + 2-dehydropantoate | intracellular | 2.1.2.11 | BN69_1299 | -
N-[(R)-4'-Phosphopantothenoyl]-L-cysteine carboxy-lyase | H(+) + N-[(R)-4-phosphonatopantothenoyl]-L-cysteinate <-> CO(2) + D-pantetheine 4'-phosphate | intracellular | 4.1.1.36 | BN69_3662 | -
ATP:pantothenate 4'-phosphotransferase | H(+) + D-pantetheine 4'-phosphate + ADP <-> pantetheine + ATP | intracellular | 2.7.1.33, 2.7.1.34 | BN69_0824 | -
ATP:pantetheine-4'-phosphate adenylyltransferase | H(+) + ATP + D-pantetheine 4'-phosphate <-> diphosphate(3-) + 3'-dephospho-CoA(2-) | intracellular | 2.7.7.3 | BN69_3594 | -
ATP:dephospho-CoA 3'-phosphotransferase | H(+) + CoA + ADP <-> ATP + 3'-dephospho-CoA(2-) | intracellular | 2.7.1.24 | BN69_2161 | -
Dephospho-CoA nucleotidohydrolase | H2O + 3'-dephospho-CoA(2-) <-> 2 H(+) + AMP + D-pantetheine 4'-phosphate | intracellular | 3.6.1.9 | BN69_3594 | -
(R)-Pantoate:beta-alanine ligase (AMP-forming) | H(+) + diphosphate(3-) + AMP + (R)-pantothenate <-> beta-alanine zwitterion + ATP + (R)-pantoate | intracellular | 6.3.2.1 | BN69_1111 | -
Pantothenate amidohydrolase | H2O + (R)-pantothenate <-> beta-alanine zwitterion + (R)-pantoate | intracellular | 3.5.1.22 | BN69_1111 | -
(R)-4'-Phosphopantothenate:L-cysteine ligase | H(+) + diphosphate(3-) + AMP + N-[(R)-4-phosphonatopantothenoyl]-L-cysteinate <-> ATP + (R)-4'-phosphopantothenate + L-cysteine zwitterion | intracellular | 6.3.2.5 | BN69_3662 | -
(R)-4'-Phosphopantothenate:L-cysteine ligase | (R)-4'-phosphopantothenate + L-cysteine zwitterion + CTP(3-) <-> H(+) + diphosphate(3-) + CMP + N-[(R)-4-phosphonatopantothenoyl]-L-cysteinate | intracellular | 6.3.2.5 | BN69_3662 | -
ATP:pantothenate 4'-phosphotransferase | H(+) + N-[(R)-4-phosphonatopantothenoyl]-L-cysteinate + ADP <-> ATP + N-[(R)-pantothenoyl]-L-cysteinate | intracellular | 2.7.1.33 | BN69_0824 | -
ATP:pantothenate 4'-phosphotransferase | H(+) + (R)-4'-phosphopantothenate + ADP <-> ATP + (R)-pantothenate | intracellular | 2.7.1.33 | BN69_0824 | -
CoA:apo-[acyl-carrier-protein] pantetheinephosphotransferase | CoA + apo-[acyl-carrier protein] <-> adenosine 3',5'-bisphosphate + holo-[acyl-carrier protein] | intracellular | 2.7.8.-, 2.7.8.7 | BN69_1854 or BN69_2453 | -